Fatty acid degradation - Alicycliphilus denitrificans BC
KEGG pathway adn00071
Organism: Alicycliphilus denitrificans BC (Prokaryotes > Bacteria > Betaproteobacteria > Alicycliphilus)
Derived from the reference map by orthology, which does not show that the pathway is active here.
Class: Metabolism > Lipid metabolism

[beta-Oxidation (module M00087, complete in this genome)]
Step 1: Palmitoyl-CoA => trans-Hexadec-2-enoyl-CoA. Palmitoyl-CoA + FAD <=> trans-Hexadec-2-enoyl-CoA + FADH2 (R01279, EC 1.3.8.7, 1.3.8.8). Catalysed by acyl-CoA dehydrogenase: Alide_0162, Alide_2404, Alide_0119, Alide_1776, Alide_2930, Alide_2901, Alide_0188, Alide_0367, Alide_3700, Alide_2982, Alide_0093, Alide_0150, Alide_3524; long-chain-acyl-CoA dehydrogenase: Alide_0138.
Step 2: trans-Hexadec-2-enoyl-CoA <=> (S)-3-Hydroxyhexadecanoyl-CoA. (S)-3-Hydroxyhexadecanoyl-CoA <=> trans-Hexadec-2-enoyl-CoA + H2O (R04738, EC 4.2.1.17). Catalysed by enoyl-CoA hydratase: Alide_3652.
Step 3: (S)-3-Hydroxyhexadecanoyl-CoA <=> 3-Oxopalmitoyl-CoA. (S)-3-Hydroxyhexadecanoyl-CoA + NAD+ <=> 3-Oxopalmitoyl-CoA + NADH + H+ (R04737, EC 1.1.1.35). Catalysed by 3-hydroxyacyl-CoA dehydrogenase: Alide_0677, Alide_3762, Alide_3290, Alide_1563.
Step 4: 3-Oxopalmitoyl-CoA <=> Tetradecanoyl-CoA + Acetyl-CoA. Tetradecanoyl-CoA + Acetyl-CoA <=> CoA + 3-Oxopalmitoyl-CoA (R03991, EC 2.3.1.16). Catalysed by acetyl-CoA acyltransferase: Alide_0678, Alide_0140.
Step 5: Tetradecanoyl-CoA => trans-Tetradec-2-enoyl-CoA. Tetradecanoyl-CoA + FAD <=> trans-Tetradec-2-enoyl-CoA + FADH2 (R03990, EC 1.3.8.7, 1.3.8.8). Catalysed by acyl-CoA dehydrogenase: Alide_0162, Alide_2404, Alide_0119, Alide_1776, Alide_2930, Alide_2901, Alide_0188, Alide_0367, Alide_3700, Alide_2982, Alide_0093, Alide_0150, Alide_3524; long-chain-acyl-CoA dehydrogenase: Alide_0138.
Step 6: trans-Tetradec-2-enoyl-CoA <=> (S)-3-Hydroxytetradecanoyl-CoA. (S)-3-Hydroxytetradecanoyl-CoA <=> trans-Tetradec-2-enoyl-CoA + H2O (R04740, EC 4.2.1.17). Catalysed by enoyl-CoA hydratase: Alide_3652.
Step 7: (S)-3-Hydroxytetradecanoyl-CoA <=> 3-Oxotetradecanoyl-CoA. (S)-3-Hydroxytetradecanoyl-CoA + NAD+ <=> 3-Oxotetradecanoyl-CoA + NADH (R04739, EC 1.1.1.35). Catalysed by 3-hydroxyacyl-CoA dehydrogenase: Alide_0677, Alide_3762, Alide_3290, Alide_1563.
Step 8: 3-Oxotetradecanoyl-CoA <=> Lauroyl-CoA + Acetyl-CoA. Lauroyl-CoA + Acetyl-CoA <=> CoA + 3-Oxotetradecanoyl-CoA (R03858, EC 2.3.1.16). Catalysed by acetyl-CoA acyltransferase: Alide_0678, Alide_0140.
Step 9: Lauroyl-CoA => 2-trans-Dodecenoyl-CoA. Lauroyl-CoA + FAD <=> 2-trans-Dodecenoyl-CoA + FADH2 (R03857, EC 1.3.8.7, 1.3.8.8). Catalysed by acyl-CoA dehydrogenase: Alide_0162, Alide_2404, Alide_0119, Alide_1776, Alide_2930, Alide_2901, Alide_0188, Alide_0367, Alide_3700, Alide_2982, Alide_0093, Alide_0150, Alide_3524; long-chain-acyl-CoA dehydrogenase: Alide_0138.
Step 10: 2-trans-Dodecenoyl-CoA <=> (S)-3-Hydroxydodecanoyl-CoA. (S)-3-Hydroxydodecanoyl-CoA <=> 2-trans-Dodecenoyl-CoA + H2O (R04170, EC 4.2.1.17). Catalysed by enoyl-CoA hydratase: Alide_3652.
Step 11: (S)-3-Hydroxydodecanoyl-CoA <=> 3-Oxododecanoyl-CoA. (S)-3-Hydroxydodecanoyl-CoA + NAD+ <=> 3-Oxododecanoyl-CoA + NADH + H+ (R04741, EC 1.1.1.35). Catalysed by 3-hydroxyacyl-CoA dehydrogenase: Alide_0677, Alide_3762, Alide_3290, Alide_1563.
Step 12: 3-Oxododecanoyl-CoA <=> Decanoyl-CoA + Acetyl-CoA. Decanoyl-CoA + Acetyl-CoA <=> CoA + 3-Oxododecanoyl-CoA (R04742, EC 2.3.1.16). Catalysed by acetyl-CoA acyltransferase: Alide_0678, Alide_0140.
Step 13: Decanoyl-CoA => trans-Dec-2-enoyl-CoA. Decanoyl-CoA + FAD <=> trans-Dec-2-enoyl-CoA + FADH2 (R04754, EC 1.3.8.7, 1.3.8.8). Catalysed by acyl-CoA dehydrogenase: Alide_0162, Alide_2404, Alide_0119, Alide_1776, Alide_2930, Alide_2901, Alide_0188, Alide_0367, Alide_3700, Alide_2982, Alide_0093, Alide_0150, Alide_3524; long-chain-acyl-CoA dehydrogenase: Alide_0138.
Step 14: trans-Dec-2-enoyl-CoA <=> (S)-Hydroxydecanoyl-CoA. (S)-Hydroxydecanoyl-CoA <=> trans-Dec-2-enoyl-CoA + H2O (R04744, EC 4.2.1.17). Catalysed by enoyl-CoA hydratase: Alide_3652.
Step 15: (S)-Hydroxydecanoyl-CoA <=> 3-Oxodecanoyl-CoA. (S)-Hydroxydecanoyl-CoA + NAD+ <=> 3-Oxodecanoyl-CoA + NADH + H+ (R04743, EC 1.1.1.35). Catalysed by 3-hydroxyacyl-CoA dehydrogenase: Alide_0677, Alide_3762, Alide_3290, Alide_1563.
Step 16: 3-Oxodecanoyl-CoA <=> Octanoyl-CoA + Acetyl-CoA. Octanoyl-CoA + Acetyl-CoA <=> CoA + 3-Oxodecanoyl-CoA (R03778, EC 2.3.1.16). Catalysed by acetyl-CoA acyltransferase: Alide_0678, Alide_0140.
Step 17: Octanoyl-CoA => trans-Oct-2-enoyl-CoA. Octanoyl-CoA + FAD <=> trans-Oct-2-enoyl-CoA + FADH2 (R03777, EC 1.3.8.7, 1.3.8.8). Catalysed by acyl-CoA dehydrogenase: Alide_0162, Alide_2404, Alide_0119, Alide_1776, Alide_2930, Alide_2901, Alide_0188, Alide_0367, Alide_3700, Alide_2982, Alide_0093, Alide_0150, Alide_3524; long-chain-acyl-CoA dehydrogenase: Alide_0138.
Step 18: trans-Oct-2-enoyl-CoA <=> (S)-3-Hydroxyoctanoyl-CoA. (S)-3-Hydroxyoctanoyl-CoA <=> trans-Oct-2-enoyl-CoA + H2O (R04746, EC 4.2.1.17). Catalysed by enoyl-CoA hydratase: Alide_3652.
Step 19: (S)-3-Hydroxyoctanoyl-CoA <=> 3-Oxooctanoyl-CoA. (S)-3-Hydroxyoctanoyl-CoA + NAD+ <=> 3-Oxooctanoyl-CoA + NADH + H+ (R04745, EC 1.1.1.35). Catalysed by 3-hydroxyacyl-CoA dehydrogenase: Alide_0677, Alide_3762, Alide_3290, Alide_1563.
Step 20: 3-Oxooctanoyl-CoA <=> Hexanoyl-CoA + Acetyl-CoA. Hexanoyl-CoA + Acetyl-CoA <=> CoA + 3-Oxooctanoyl-CoA (R04747, EC 2.3.1.16). Catalysed by acetyl-CoA acyltransferase: Alide_0678, Alide_0140.
Step 21: Hexanoyl-CoA => trans-Hex-2-enoyl-CoA. Hexanoyl-CoA + FAD <=> trans-Hex-2-enoyl-CoA + FADH2 (R04751, EC 1.3.8.1, 1.3.8.7, 1.3.8.8). Catalysed by butyryl-CoA dehydrogenase: Alide_3828; acyl-CoA dehydrogenase: Alide_0162, Alide_2404, Alide_0119, Alide_1776, Alide_2930, Alide_2901, Alide_0188, Alide_0367, Alide_3700, Alide_2982, Alide_0093, Alide_0150, Alide_3524; long-chain-acyl-CoA dehydrogenase: Alide_0138.
Step 22: trans-Hex-2-enoyl-CoA <=> (S)-Hydroxyhexanoyl-CoA. (S)-Hydroxyhexanoyl-CoA <=> trans-Hex-2-enoyl-CoA + H2O (R04749, EC 4.2.1.17). Catalysed by enoyl-CoA hydratase: Alide_3652.
Step 23: (S)-Hydroxyhexanoyl-CoA <=> 3-Oxohexanoyl-CoA. (S)-Hydroxyhexanoyl-CoA + NAD+ <=> 3-Oxohexanoyl-CoA + NADH + H+ (R04748, EC 1.1.1.35). Catalysed by 3-hydroxyacyl-CoA dehydrogenase: Alide_0677, Alide_3762, Alide_3290, Alide_1563.
Step 24: 3-Oxohexanoyl-CoA <=> Butanoyl-CoA + Acetyl-CoA. Acetyl-CoA + Butanoyl-CoA <=> CoA + 3-Oxohexanoyl-CoA (R01177, EC 2.3.1.16, 2.3.1.9). Catalysed by acetyl-CoA C-acetyltransferase: Alide_0168, Alide_2705, Alide_2936, Alide_3761, Alide_3830, Alide_3281, Alide_2635, Alide_1564, Alide_2185, Alide_2262, Alide_3913, Alide_1599; acetyl-CoA acyltransferase: Alide_0678, Alide_0140.
Step 25: Butanoyl-CoA => Crotonoyl-CoA. Butanoyl-CoA + FAD <=> FADH2 + Crotonoyl-CoA (R01175, EC 1.3.8.1, 1.3.8.7). Catalysed by butyryl-CoA dehydrogenase: Alide_3828; acyl-CoA dehydrogenase: Alide_0162, Alide_2404, Alide_0119, Alide_1776, Alide_2930, Alide_2901, Alide_0188, Alide_0367, Alide_3700, Alide_2982, Alide_0093, Alide_0150, Alide_3524.
Step 26: Crotonoyl-CoA <=> (S)-3-Hydroxybutanoyl-CoA. (S)-3-Hydroxybutanoyl-CoA <=> Crotonoyl-CoA + H2O (R03026, EC 4.2.1.17). Catalysed by enoyl-CoA hydratase: Alide_3652.
Step 27: (S)-3-Hydroxybutanoyl-CoA <=> Acetoacetyl-CoA. (S)-3-Hydroxybutanoyl-CoA + NAD+ <=> Acetoacetyl-CoA + NADH + H+ (R01975, EC 1.1.1.35). Catalysed by 3-hydroxyacyl-CoA dehydrogenase: Alide_0677, Alide_3762, Alide_3290, Alide_1563.
Step 28: Acetoacetyl-CoA <=> Acetyl-CoA. 2 Acetyl-CoA <=> CoA + Acetoacetyl-CoA (R00238, EC 2.3.1.16, 2.3.1.9). Catalysed by acetyl-CoA C-acetyltransferase: Alide_0168, Alide_2705, Alide_2936, Alide_3761, Alide_3830, Alide_3281, Alide_2635, Alide_1564, Alide_2185, Alide_2262, Alide_3913, Alide_1599; acetyl-CoA acyltransferase: Alide_0678, Alide_0140.

[Further reactions]
- Hexadecanoic acid <=> Palmitoyl-CoA. ATP + Hexadecanoic acid + CoA <=> AMP + Palmitoyl-CoA + Diphosphate (R01280, EC 6.2.1.3). Catalysed by long-chain-fatty-acid---CoA ligase: Alide_0546, Alide_2281, Alide_4154, Alide_2636, Alide_0139, Alide_0151, Alide_0618.
- Glutaryl-CoA => Crotonoyl-CoA. Glutaryl-CoA + FAD <=> FADH2 + Crotonoyl-CoA + CO2 (R02487, EC 1.3.8.6). Catalysed by glutaryl-CoA dehydrogenase: Alide_1421.
- Primary alcohol <=> Aldehyde. Primary alcohol + NAD+ <=> Aldehyde + NADH + H+ (R00623, EC 1.1.1.1). Catalysed by S-(hydroxymethyl)glutathione dehydrogenase / alcohol dehydrogenase: Alide_2351; alcohol dehydrogenase, propanol-preferring: Alide_3464, Alide_3949; alcohol dehydrogenase: Alide_2853.
- Aldehyde <=> Fatty acid. Aldehyde + NAD+ + H2O <=> Fatty acid + NADH + H+ (R00631, EC 1.2.1.3). Catalysed by aldehyde dehydrogenase (NAD+): Alide_1746, Alide_2913, Alide_2947.

[Modules complete in this genome]
- beta-Oxidation, acyl-CoA synthesis (M00086)
- beta-Oxidation (M00087)
